Organism: Tupaia belangeri chinensis. Proteins placed by automatic annotation (unreviewed entries).

Sub-pathway: L-homocysteine from S-adenosyl-L-homocysteine
Step 1 of 1: adenosylhomocysteinase (EC 3.13.2.1). Genes: TREES_T100014018 (L9KQX2), TREES_T100008607 (L9L344)
  S-adenosyl-L-homocysteine + H2O = L-homocysteine + adenosine [RHEA:21708]

Pathway: L-homocysteine biosynthesis (amino-acid biosynthesis) in Tupaia belangeri chinensis.
